Organism: Hordeum vulgare
Source: MapMan bin assignment (PLAZA 5.0)

Genes assigned to this bin (1):
- Horvu_MOREX_3H01G250500

MapMan bin: Protein homeostasis > ubiquitin-proteasome system > ubiquitin-fold protein conjugation > RUB/NEDD8 conjugation (neddylation) > RUB activating E1 heterodimer > large component ECR1
Identifier: 19.2.2.3.2.1
Parent bin: Protein homeostasis > ubiquitin-proteasome system > ubiquitin-fold protein conjugation > RUB/NEDD8 conjugation (neddylation) > RUB activating E1 heterodimer
